7,8-dihydroneopterin triphosphate biosynthesis in Leptobrachium leishanense

Class: Cofactor biosynthesis. Proteins placed by automatic annotation (unreviewed entries).

Sub-pathway: 7,8-dihydroneopterin triphosphate from GTP
Step 1 of 1: GTP cyclohydrolase I (EC 3.5.4.16). Genes: ENSLLEG00000009579.1 (A0A8C5MNZ3)
  GTP + H2O = 7,8-dihydroneopterin 3'-triphosphate + formate + H(+) [RHEA:17473]
